Organism: Rhizocola hellebori. Proteins placed by automatic annotation (unreviewed entries).

Member: phosphoenolpyruvate carboxykinase (GTP) (EC 4.1.1.32). Genes: pckA (Rhe02_72570, A0A8J3VJY2)
  oxaloacetate + GTP = phosphoenolpyruvate + GDP + CO2 [RHEA:10388]
Member: fructose-bisphosphatase (EC 3.1.3.11). Genes: glpX (Rhe02_98250, A0A8J3VN25)
  beta-D-fructose 1,6-bisphosphate + H2O = beta-D-fructose 6-phosphate + phosphate [RHEA:11064]
Member: triose-phosphate isomerase (EC 5.3.1.1). Genes: tpiA (Rhe02_31360, A0A8J3Q6V9)
  D-glyceraldehyde 3-phosphate = dihydroxyacetone phosphate [RHEA:18585]

Pathway: gluconeogenesis (carbohydrate biosynthesis) in Rhizocola hellebori.
